7-cyano-7-deazaguanine biosynthesis in Fulvimarina manganoxydans

Class: Purine metabolism. Proteins placed by automatic annotation (unreviewed entries).

Member: 6-carboxytetrahydropterin synthase (EC 4.1.2.50). Genes: SAMN06297251_11180 (A0A1W2CRP9)
  7,8-dihydroneopterin 3'-triphosphate + H2O = 6-carboxy-5,6,7,8-tetrahydropterin + triphosphate + acetaldehyde + 2 H(+) [RHEA:27966]
Member: 7-cyano-7-deazaguanine synthase (EC 6.3.4.20). Genes: queC (SAMN06297251_10484, A0A1W2AD39)
  7-carboxy-7-carbaguanine + NH4(+) + 2 ATP = 7-cyano-7-carbaguanine + 2 AMP + 2 diphosphate + 2 H(+) [RHEA:27982]
